Pathway: Vitamin B6 metabolism - Arsenophonus sp. aPb
KEGG pathway arse00750
Organism: Arsenophonus sp. aPb (Prokaryotes > Bacteria > Enterobacteria > Arsenophonus)
The steps and any description are KEGG's general ones. This genome's genes are matched to them by orthology.
Only part of this genome's gene assignments is listed here.
Class: Metabolism > Metabolism of cofactors and vitamins

## Pyridoxal phosphate biosynthesis, erythrose-4P => pyridoxal-P (module M00124, complete in this genome)
Step 1: D-Erythrose 4-phosphate <=> 4-Phospho-D-erythronate. D-Erythrose 4-phosphate + NAD+ + H2O <=> 4-Phospho-D-erythronate + NADH + H+ (R01825, EC 1.2.1.72). Catalysed by D-erythrose 4-phosphate dehydrogenase: epd (QE177_03235).
Step 2: 4-Phospho-D-erythronate <=> 2-Oxo-3-hydroxy-4-phosphobutanoate. 4-Phospho-D-erythronate + NAD+ <=> 2-Oxo-3-hydroxy-4-phosphobutanoate + NADH + H+ (R04210, EC 1.1.1.290). Catalysed by erythronate-4-phosphate dehydrogenase: pdxB (QE177_09440).
Step 3: 2-Oxo-3-hydroxy-4-phosphobutanoate <=> O-Phospho-4-hydroxy-L-threonine. O-Phospho-4-hydroxy-L-threonine + 2-Oxoglutarate <=> 2-Oxo-3-hydroxy-4-phosphobutanoate + L-Glutamate (R05085, EC 2.6.1.52). Catalysed by phosphoserine aminotransferase: serC (QE177_05220).
Step 4: O-Phospho-4-hydroxy-L-threonine => 2-Amino-3-oxo-4-phosphonooxybutyrate. O-Phospho-4-hydroxy-L-threonine + NAD+ <=> 2-Amino-3-oxo-4-phosphonooxybutyrate + NADH + H+ (R05681, EC 1.1.1.262). Catalysed by 4-hydroxythreonine-4-phosphate dehydrogenase: pdxA (QE177_02405).
Step 5: 2-Amino-3-oxo-4-phosphonooxybutyrate => 3-Amino-2-oxopropyl phosphate. 2-Amino-3-oxo-4-phosphonooxybutyrate <=> 3-Amino-2-oxopropyl phosphate + CO2 (R07406, EC 1.1.1.262). Catalysed by 4-hydroxythreonine-4-phosphate dehydrogenase: pdxA.
Step 6: 3-Amino-2-oxopropyl phosphate => Pyridoxine phosphate. 3-Amino-2-oxopropyl phosphate + 1-Deoxy-D-xylulose 5-phosphate <=> Pyridoxine phosphate + Orthophosphate + 2 H2O (R05838, EC 2.6.99.2). Catalysed by pyridoxine 5-phosphate synthase: pdxJ (QE177_09880).
Step 7: Pyridoxine phosphate => Pyridoxal phosphate. Pyridoxine phosphate + Oxygen <=> Hydrogen peroxide + Pyridoxal phosphate (R00278, EC 1.4.3.5). Catalysed by pyridoxamine 5'-phosphate oxidase: pdxH (QE177_07560).

## Further reactions
- O-Phospho-4-hydroxy-L-threonine => 4-Hydroxy-L-threonine. O-Phospho-4-hydroxy-L-threonine + H2O <=> 4-Hydroxy-L-threonine + Orthophosphate (R05086, EC 4.2.3.1). Catalysed by threonine synthase: thrC (QE177_11590).
- Pyridoxal => Pyridoxal phosphate. ATP + Pyridoxal <=> ADP + Pyridoxal phosphate (R00174, EC 2.7.1.35). Catalysed by pyridoxine kinase: pdxY (QE177_07550).
- Pyridoxine <=> Pyridoxal. Pyridoxine + Oxygen <=> Pyridoxal + Hydrogen peroxide (R01711, EC 1.4.3.5). Catalysed by pyridoxamine 5'-phosphate oxidase: pdxH.
- Pyridoxine => Pyridoxine phosphate. ATP + Pyridoxine <=> ADP + Pyridoxine phosphate (R01909, EC 2.7.1.35). Catalysed by pyridoxine kinase: pdxY.
- Pyridoxamine phosphate => Pyridoxal phosphate. Pyridoxamine phosphate + H2O + Oxygen <=> Pyridoxal phosphate + Ammonia + Hydrogen peroxide (R00277, EC 1.4.3.5). Catalysed by pyridoxamine 5'-phosphate oxidase: pdxH.
- Pyridoxamine <=> Pyridoxal. Pyridoxamine + H2O + Oxygen <=> Pyridoxal + Ammonia + Hydrogen peroxide (R01710, EC 1.4.3.5). Catalysed by pyridoxamine 5'-phosphate oxidase: pdxH.
- Pyridoxamine => Pyridoxamine phosphate. ATP + Pyridoxamine <=> ADP + Pyridoxamine phosphate (R02493, EC 2.7.1.35). Catalysed by pyridoxine kinase: pdxY.

## Modules complete in this genome
- Pyridoxal phosphate biosynthesis, erythrose-4P => pyridoxal-P (M00124)
